Methylglyoxal degradation in Fusarium flagelliforme

Class: Secondary metabolite metabolism. Proteins placed by automatic annotation (unreviewed entries).

Sub-pathway: (R)-lactate from methylglyoxal
Step 2 of 2: hydroxyacylglutathione hydrolase (EC 3.1.2.6). Genes: FIE12Z_9778 (A0A395MDP1)
  an S-(2-hydroxyacyl)glutathione + H2O = a 2-hydroxy carboxylate + glutathione + H(+) [RHEA:21864]

Not placed at a step:
Other members. Genes: FIE12Z_43 (A0A395N6E5)
